# Mismatch repair - Minwuia sp. contig_746
KEGG pathway minw03430
Organism: Minwuia sp. contig_746 (Prokaryotes > Bacteria > Alphaproteobacteria > Minwuia)
Genes are placed on KEGG's reference pathway by orthology. The organism may not use every step.
Only part of this genome's gene assignments is listed here.
Class: Genetic Information Processing > Replication and repair

## Genes
ligA (ACMVY4_09540): DNA ligase (NAD+) [K01972; EC 6.5.1.2]
dnaE (ACMVY4_13085): DNA polymerase III subunit alpha [K02337; EC 2.7.7.7]
dnaN (ACMVY4_08865): DNA polymerase III subunit beta [K02338; EC 2.7.7.7]
ACMVY4_02650: PolC-type DNA polymerase III [K02342; EC 2.7.7.7]
ssb (ACMVY4_09760): single-strand DNA-binding protein [K03111]
mutS (ACMVY4_10455): DNA mismatch repair protein MutS [K03555]
mutL (ACMVY4_09890): DNA mismatch repair protein MutL [K03572]
xseA (ACMVY4_20150): exodeoxyribonuclease VII large subunit [K03601; EC 3.1.11.6]
recJ (ACMVY4_15595): single-stranded-DNA-specific exonuclease [K07462; EC 3.1.-.-]
